Pathway: Phenylalanine metabolism - Nakamurella antarctica
KEGG pathway nak00360
Organism: Nakamurella antarctica (Prokaryotes > Bacteria > Actinomycetota > Nakamurella)
Projected from a reference pathway through KEGG orthologs, so not all of it need apply to this organism.
Only part of this genome's gene assignments is listed here.
Class: Metabolism > Amino acid metabolism

Reactions:
* trans-Cinnamate => cis-3-(3-Carboxyethenyl)-3,5-cyclohexadiene-1,2-diol. trans-Cinnamate + Oxygen + NADH + H+ <=> cis-3-(3-Carboxyethenyl)-3,5-cyclohexadiene-1,2-diol + NAD+ (R06783, EC 1.14.12.19). Catalysed by 3-phenylpropionate/trans-cinnamate dioxygenase ferredoxin reductase component: EH165_12315; 3-phenylpropionate/trans-cinnamate dioxygenase ferredoxin component: EH165_03085.
* 2-(1,2-Epoxy-1,2-dihydrophenyl)acetyl-CoA <=> 2-Oxepin-2(3H)-ylideneacetyl-CoA (R09837, EC 5.3.3.18). Catalysed by 2-(1,2-epoxy-1,2-dihydrophenyl)acetyl-CoA isomerase: EH165_03580.
* 3-Oxo-5,6-dehydrosuberyl-CoA => 5-Carboxy-2-pentenoyl-CoA. 3-Oxo-5,6-dehydrosuberyl-CoA + CoA <=> 5-Carboxy-2-pentenoyl-CoA + Acetyl-CoA (R09839, EC 2.3.1.223). Catalysed by 2-(1,2-epoxy-1,2-dihydrophenyl)acetyl-CoA isomerase: EH165_03580.
* Phenylpropanoate => cis-3-(Carboxy-ethyl)-3,5-cyclo-hexadiene-1,2-diol. Phenylpropanoate + Oxygen + NADH + H+ <=> cis-3-(Carboxy-ethyl)-3,5-cyclo-hexadiene-1,2-diol + NAD+ (R06782, EC 1.14.12.19). Catalysed by 3-phenylpropionate/trans-cinnamate dioxygenase ferredoxin reductase component: EH165_12315; 3-phenylpropionate/trans-cinnamate dioxygenase ferredoxin component: EH165_03085.
* Phenylpyruvate <=> L-Phenylalanine. L-Phenylalanine + 2-Oxoglutarate <=> Phenylpyruvate + L-Glutamate (R00694, EC 2.6.1.9). Catalysed by histidinol-phosphate aminotransferase: hisC (EH165_01710), EH165_06235.
* D-Phenylalanine => Phenylpyruvate. D-Phenylalanine + H2O + Quinone <=> Phenylpyruvate + Ammonia + Hydroquinone (R01374, EC 1.4.5.1). Catalysed by D-amino-acid dehydrogenase: EH165_11995.
* 2-Phenylacetamide => Phenylacetic acid. 2-Phenylacetamide + H2O <=> Phenylacetic acid + Ammonia (R02540, EC 3.5.1.4). Catalysed by amidase: EH165_09295.
* L-Phenylalanine => Phenethylamine. L-Phenylalanine <=> Phenethylamine + CO2 (R00699, EC 4.1.1.28). Catalysed by aromatic-L-amino-acid/L-tryptophan decarboxylase: EH165_06695.
